Carbon fixation pathways in prokaryotes - Halorhabdus sp. BNX81
KEGG pathway habn00720
Organism: Halorhabdus sp. BNX81 (Prokaryotes > Archaea > Methanobacteriota > Halorhabdus)
Derived from the reference map by orthology, which does not show that the pathway is active here.
Class: Metabolism > Energy metabolism

Carbon fixation is an important pathway for autotrophs living in various environments. Plants and cyanobacteria fix CO2 as organic compounds using solar energy mainly by the reductive pentose phosphate cycle (also called Calvin cycle, Calvin-Benson cycle, or Calvin-Benson-Bassham cycle). There are, at least, five additional carbon fixation pathways known to exist in autotrophic bacteria and archaea, which differ in reducing compounds, energy source, and oxygen sensitivity of enzymes. (i) The reductive citric acid cycle (Arnon-Buchanan cycle) is found in microaerophiles and anaerobes, such as green sulfur bacteria. In one complete turn of this cycle, four molecules of CO2 are fixed by the enzymes that are sensitive to oxygen, resulting in the production of one molecule of oxaloacetate, which is itself an intermediate of the cycle. (ii) The reductive acetyl-CoA pathway (Wood-Ljungdahl pathway) is found in strictly anaerobic bacteria and archaea (Proteobacteria, Planctomycetes, Spirochaetes, and Euryarchaeota), some of which are methane-forming. A bifunctional enzyme, carbon monoxide dehydrogenase/acetyl-CoA synthase, catalyzes the reactions from CO2 to CO and from CO2 to a methyl group, and then to generate acetyl-CoA. (iii) The 3-hydroxypropionate bicycle is found in some green non-sulphur bacteria of the family Chloroflexaceae. In one complete turn of this bicycle, three molecules of bicarbonate are converted into one molecule of pyruvate. In addition, this bicycle provides the secondary benefit of useful intermediates for biosynthesis: acetyl-CoA, glyoxylate, and succinyl-CoA. (iv) The hydroxypropionate-hydroxybutyrate cycle is found in aerobic Crenarchaeota, Acidianus, Metallosphaera, and Sulfolobales. Some of the intermediates and the carboxylation reactions are the same as in the 3-hydroxypropionate bicycle. One complete turn of this cycle generates two molecules of acetyl-CoA, one of which is reutilized in the the cycle and the other is removed for cell material biosynthesis. (v) The dicarboxylate-hydroxybutyrate cycle was named after its intermediates: succinate (a kind of dicarboxylate) and hydroxybutyrate. This cycle has been found only in Ignicoccus hospitals, a strictly anaerobic hyperthermophilic archaea. Recent genome study suggests that this cycle may exist in Desulfurococcales (to which Ignicoccus belongs) and Thermoproteales (a taxon close to the origin of archaea). The first half of the cycle, from acetyl-CoA to succinate-CoA, corresponds to the reductive citric acid cycle and the latter half of the cycle, from succinate-CoA to two molecules of acetyl-CoA, corresponds to the hydroxypropionate-hydroxybutyrate cycle.

[Reductive citrate cycle (Arnon-Buchanan cycle) (module M00173, partly present)]
1. Acetyl-CoA => Pyruvate. 2 Reduced ferredoxin + Acetyl-CoA + CO2 + 2 H+ <=> 2 Oxidized ferredoxin + Pyruvate + CoA (R01196, EC 1.2.7.1, 1.2.7.11). Catalysed by pyruvate ferredoxin oxidoreductase alpha subunit: porA (HBNXHr_0141), porA3 (HBNXHr_1712); pyruvate ferredoxin oxidoreductase beta subunit: porB (HBNXHr_0140), porB3 (HBNXHr_1713); pyruvate ferredoxin oxidoreductase delta subunit: porD (HBNXHr_0142); pyruvate ferredoxin oxidoreductase gamma subunit: porG (HBNXHr_0143); 2-oxoglutarate/2-oxoacid ferredoxin oxidoreductase subunit alpha: porA2 (HBNXHr_0707); 2-oxoglutarate/2-oxoacid ferredoxin oxidoreductase subunit beta: porB2 (HBNXHr_0706).
2. Pyruvate => Phosphoenolpyruvate. Reaction R00199 or R00206. No gene is listed for this step.
3. Phosphoenolpyruvate => Oxaloacetate. Orthophosphate + Oxaloacetate <=> H2O + Phosphoenolpyruvate + CO2 (R00345, EC 4.1.1.31). Catalysed by phosphoenolpyruvate carboxylase: ppc (HBNXHr_0154).
4. Oxaloacetate => (S)-Malate. Reaction R00342. No gene is listed for this step.
5. (S)-Malate <=> Fumarate. (S)-Malate <=> Fumarate + H2O (R01082, EC 4.2.1.2). Catalysed by fumarate hydratase, class II: fumC (HBNXHr_1907).
6. Fumarate <=> Succinate. Quinone + Succinate <=> Hydroquinone + Fumarate (R02164, EC 1.3.5.1). Catalysed by succinate dehydrogenase flavoprotein subunit: sdhA (HBNXHr_1730); succinate dehydrogenase iron-sulfur subunit: sdhB (HBNXHr_1729); succinate dehydrogenase cytochrome b subunit: sdhC (HBNXHr_1727); succinate dehydrogenase membrane anchor subunit: sdhD (HBNXHr_1728).
7. Succinate => Succinyl-CoA. ATP + Succinate + CoA <=> ADP + Orthophosphate + Succinyl-CoA (R00405, EC 6.2.1.5). Catalysed by succinyl-CoA synthetase alpha subunit: sucD (HBNXHr_1124); succinyl-CoA synthetase beta subunit: sucC (HBNXHr_1125).
8. Succinyl-CoA => 2-Oxoglutarate. 2 Reduced ferredoxin + Succinyl-CoA + CO2 + 2 H+ <=> 2 Oxidized ferredoxin + 2-Oxoglutarate + CoA (R01197, EC 1.2.7.11, 1.2.7.3). Catalysed by 2-oxoglutarate/2-oxoacid ferredoxin oxidoreductase subunit alpha: porA2; 2-oxoglutarate/2-oxoacid ferredoxin oxidoreductase subunit beta: porB2.
9. 2-Oxoglutarate => Isocitrate. Isocitrate + NADP+ <=> 2-Oxoglutarate + CO2 + NADPH + H+ (R00267, EC 1.1.1.42). Catalysed by isocitrate dehydrogenase: icd (HBNXHr_1285).
10. Isocitrate => cis-Aconitate. Isocitrate <=> cis-Aconitate + H2O (R01900, EC 4.2.1.3). Catalysed by aconitate hydratase: acnA (HBNXHr_2687).
11. cis-Aconitate => Citrate. Citrate <=> cis-Aconitate + H2O (R01325, EC 4.2.1.3). Catalysed by aconitate hydratase: acnA.
12. Citrate => (3S)-Citryl-CoA. Reaction R01322. No gene is listed for this step.
13. (3S)-Citryl-CoA => Oxaloacetate + Acetyl-CoA. Reaction R00354. No gene is listed for this step.

[Further reactions]
* Crotonoyl-CoA => (S)-3-Hydroxybutanoyl-CoA. (S)-3-Hydroxybutanoyl-CoA <=> Crotonoyl-CoA + H2O (R03026, EC 4.2.1.17). Catalysed by enoyl-CoA hydratase / 3-hydroxyacyl-CoA dehydrogenase: fadB3 (HBNXHr_1274).
* (S)-3-Hydroxybutanoyl-CoA => Acetoacetyl-CoA. (S)-3-Hydroxybutanoyl-CoA + NAD+ <=> Acetoacetyl-CoA + NADH + H+ (R01975, EC 1.1.1.35). Catalysed by enoyl-CoA hydratase / 3-hydroxyacyl-CoA dehydrogenase: fadB3.
* Acetoacetyl-CoA => Acetyl-CoA. 2 Acetyl-CoA <=> CoA + Acetoacetyl-CoA (R00238, EC 2.3.1.9). Catalysed by acetyl-CoA C-acetyltransferase: atoB (HBNXHr_0987).
* 10-Formyltetrahydrofolate => 5,10-Methenyltetrahydrofolate. 5,10-Methenyltetrahydrofolate + H2O <=> 10-Formyltetrahydrofolate + H+ (R01655, EC 3.5.4.9). Catalysed by methylenetetrahydrofolate dehydrogenase (NADP+) / methenyltetrahydrofolate cyclohydrolase: folD (HBNXHr_1622).
* 5,10-Methenyltetrahydrofolate => 5,10-Methylenetetrahydrofolate. 5,10-Methylenetetrahydrofolate + NADP+ <=> 5,10-Methenyltetrahydrofolate + NADPH (R01220, EC 1.5.1.5). Catalysed by methylenetetrahydrofolate dehydrogenase (NADP+) / methenyltetrahydrofolate cyclohydrolase: folD.
* Acetate => Acetyl-CoA. ATP + Acetate + CoA <=> AMP + Diphosphate + Acetyl-CoA (R00235, EC 6.2.1.1). Catalysed by acetyl-CoA synthetase: acs (HBNXHr_1715).

[Compounds on the reference map, across all species]
CO2; Pyruvate; Acetyl-CoA; 2-Oxoglutarate; Acetate; Oxaloacetate; Succinate; Glyoxylate; Formate; Phosphoenolpyruvate; Malonyl-CoA; Succinyl-CoA; Propanoyl-CoA; Tetrahydrofolate; Fumarate; 5,10-Methylenetetrahydrofolate; (S)-Malate; Citrate; 3-Oxopropanoate; Acetyl phosphate; Succinate semialdehyde; 10-Formyltetrahydrofolate; CO; HCO3-; Isocitrate; Acetoacetyl-CoA; cis-Aconitate; 5-Methyltetrahydrofolate; 5,10-Methenyltetrahydrofolate; (3S)-Citryl-CoA; (S)-Methylmalonyl-CoA; Crotonoyl-CoA; Propenoyl-CoA; 4-Hydroxybutanoic acid; (3S)-Citramalyl-CoA; 3-Hydroxypropanoate; (S)-3-Hydroxybutanoyl-CoA; (R)-Methylmalonyl-CoA; L-Malyl-CoA; 3-Hydroxypropionyl-CoA; L-erythro-3-Methylmalyl-CoA; 2-Methylfumaryl-CoA; 4-Hydroxybutyryl-CoA; 3-Methylfumaryl-CoA

[Related pathways]
* Carbon fixation by Calvin cycle
